7,8-dihydroneopterin triphosphate biosynthesis in Letharia columbiana

Class: Cofactor biosynthesis. Proteins placed by automatic annotation (unreviewed entries).

Other members. Genes: HO173_012525 (A0A8H6CLU5)
